Organism: Chordicoccus furentiruminis MP1D12, genome GCF_019355395.1 (Clostridia); 2 of 12 orthologous groups of one pathway present.

- MenH, 2-succinyl-6-hydroxy-2,4-cyclohexadiene-1-carboxylate synthase (COG0596; EC 4.2.99.20): G4C92_RS04215 (WP_274941353.1, 328 aa), G4C92_RS07530 (WP_274941930.1, 328 aa)
- MenE/FadK, O-succinylbenzoic acid-CoA ligase (COG0318; EC 6.2.1.26): G4C92_RS13005 (WP_274940258.1, 521 aa)
Not found in this genome: MenF (COG1169), MenD (COG1165), MenC (COG1441), MenB (COG0447), FadM (COG0824), MenA (COG1575), MqnA (COG1427), Add (COG1816), MtnN (COG0775), MqnD (COG2107)

Pathway or system: Menaquinone biosynthesis.
